SRR22360836_bin.4 (ParkinsonLab/Chicken_microbiome): Nicotinate and nicotinamide metabolism
Organism: Massilicoli timonensis
5 reactions.
The model file names no subsystems; reactions are grouped by the subsystem or pathway that their identifiers have in BiGG, VMH, KEGG or MetaCyc, so a group may be only a fragment of its pathway.

- ATP + NAD -> H+ + ADP + NADP in the cytosol. ATP:NAD+ 2'-phosphotransferase (EC 2.7.1.23), no gene assigned.
- PRPP + Niacin -> PPi + Nicotinate ribonucleotide in the cytosol. Nicotinate D-ribonucleotide:diphosphate phosphoribosyltransferase (EC 6.3.4.21, 2.4.2.11), no gene assigned.
- ATP + Nicotinate ribonucleotide <-> PPi + Deamido-NAD in the cytosol. ATP:nicotinamide-nucleotide adenylyltransferase (EC 2.7.7.18), no gene assigned.
- ATP + NH3 + Deamido-NAD -> PPi + 2 H+ + AMP + NAD in the cytosol. deamido-NAD+:ammonia ligase (AMP-forming) (EC 6.3.1.5), no gene assigned.
- H+ + PRPP + Quinolinate -> PPi + CO2 + Nicotinate ribonucleotide in the cytosol. Nicotinate-nucleotide:pyrophosphate phosphoribosyltransferase (carboxylating) (EC 2.4.2.19), no gene assigned.